Alpha-ribazole biosynthesis in Sulfurifustis variabilis

Class: Nucleoside biosynthesis. Proteins placed by automatic annotation (unreviewed entries).

Sub-pathway: alpha-ribazole from 5,6-dimethylbenzimidazole
Step 1 of 2: nicotinate-nucleotide--dimethylbenzimidazole phosphoribosyltransferase (EC 2.4.2.21). Genes: cobT (SVA_1144, A0A1B4V2G8)
  5,6-dimethylbenzimidazole + nicotinate beta-D-ribonucleotide = alpha-ribazole 5'-phosphate + nicotinate + H(+) [RHEA:11196]
